Fatty acid beta-oxidation in Fodinibius salinus

Class: Lipid metabolism. Proteins placed by automatic annotation (unreviewed entries).

Member: long-chain-acyl-CoA dehydrogenase (EC 1.3.8.8); medium-chain acyl-CoA dehydrogenase (EC 1.3.8.7). Genes: LX73_2116 (A0A5D3YH57)
  a long-chain 2,3-saturated fatty acyl-CoA + oxidized [electron-transfer flavoprotein] + H(+) = a long-chain (2E)-enoyl-CoA + reduced [electron-transfer flavoprotein] [RHEA:17721]
  a medium-chain 2,3-saturated fatty acyl-CoA + oxidized [electron-transfer flavoprotein] + H(+) = a medium-chain (2E)-enoyl-CoA + reduced [electron-transfer flavoprotein] [RHEA:14477]
Member: 3-hydroxyacyl-CoA dehydrogenase (EC 1.1.1.35). Genes: LX73_1067 (A0A5D3YIH7), LX73_0031 (A0A5D3YNT3)
  a (3S)-3-hydroxyacyl-CoA + NAD(+) = a 3-oxoacyl-CoA + NADH + H(+) [RHEA:22432]
